L-cysteine biosynthesis in Aurantimonas manganoxydans SI85-9A1

Class: Amino-acid biosynthesis. Proteins placed by automatic annotation (unreviewed entries).

Sub-pathway: L-cysteine from L-serine
Step 1 of 2: serine O-acetyltransferase (EC 2.3.1.30). Genes: SI859A1_01602 (Q1YI81)
  L-serine + acetyl-CoA = O-acetyl-L-serine + CoA [RHEA:24560]
